One subsystem of Gut microbiome atlas model msp_0870, a genome-scale metabolic model of unclassified Barnesiellaceae (metagenomic species pangenome msp_0870): 15 reactions.
The model file names no subsystems; reactions are grouped by the subsystem or pathway that their identifiers have in BiGG, VMH, KEGG or MetaCyc, so a group may be only a fragment of its pathway.

1. L-2-Aminoadipate:2-oxoglutarate aminotransferase, EC 2.6.1.39
   2-Oxoglutarate + L-2-Aminoadipate <=> L-Glutamate + 2-Oxoadipate  (cytosol)

2. Acetyl-L,L-diaminopimelate aminotransferase, EC 2.6.1.-
   2-Oxoglutarate + N-acetyl-LL-2,6-diaminopimelate <=> L-Glutamate + L-2-Acetamido-6-oxopimelate  (cytosol)

3. Acetyl-CoA:L-2,3,4,5-tetrahydrodipicolinate N2-acetyltransferase, EC 2.3.1.89
   H2O + Acetyl-CoA + tetrahydrodipicolinate <=> CoA + L-2-Acetamido-6-oxopimelate  (cytosol)

4. N6-Acetyl-LL-2,6-diaminoheptanedioate amidohydrolase, EC 3.5.1.47
   H2O + N-acetyl-LL-2,6-diaminopimelate => Acetate + LL-2,6-Diaminopimelate  (cytosol)

5. N-Succinyl-LL-2,6-diaminoheptanedioate amidohydrolase, EC 3.5.1.18
   H2O + N-Succinyl-L-2,6-diaminopimelate <=> Succinate + LL-2,6-Diaminopimelate  (cytosol)

6. LL-2,6-Diaminoheptanedioate 2-epimerase, EC 5.1.1.7
   LL-2,6-Diaminopimelate <=> meso-2,6-Diaminopimelate  (cytosol)

7. meso-2,6-Diaminoheptanedioate carboxy-lyase, EC 4.1.1.20
   H+ + meso-2,6-Diaminopimelate => CO2 + L-Lysine  (cytosol)

8. N6-(L-1,3-Dicarboxypropyl)-L-lysine:NAD+ oxidoreductase, EC 1.5.1.7
   NADH + 2-Oxoglutarate + L-Lysine + H+ => H2O + NAD + Saccharopine  (cytosol)

9. meso-2,6-diaminoheptanedioate:NADP+ oxidoreductase (deaminating), EC 1.4.1.16
   H2O + NADP + meso-2,6-Diaminopimelate <=> NADPH + NH3 + H+ + L-2-Amino-6-oxopimelate  (cytosol)

10. UDP-N-acetylmuramoyl-L-alanyl-D-glutamate:meso-2,6-, EC 6.3.2.13
   ATP + meso-2,6-Diaminopimelate + UDP-N-acetylmuramoyl-L-alanyl-D-glutamate => ADP + Phosphate + H+ + UDP-N-acetylmuramoyl-L-alanyl-D-gamma-glutamyl-meso-2-6-diaminopimelate  (cytosol)

11. UDP-N-acetylmuramoyl-L-alanyl-D-glutamyl-meso-2,6-, EC 6.3.2.10, 6.3.2.15
   ATP + Ala-Ala + UDP-N-acetylmuramoyl-L-alanyl-D-gamma-glutamyl-meso-2-6-diaminopimelate => ADP + Phosphate + H+ + UDP-N-acetylmuramoyl-L-alanyl-D-glutamyl-6-carboxy-L-lysyl-D-alanyl- D-alanine  (cytosol)

12. LL-2,6-diaminoheptanedioate:2-oxoglutarate aminotransferase, EC 2.6.1.83
   2-Oxoglutarate + LL-2,6-Diaminopimelate => H2O + L-Glutamate + H+ + tetrahydrodipicolinate  (cytosol)

13. 2,3,4,5-Tetrahydrodipicolinate:NAD+ oxidoreductase, EC 1.3.1.26
   NAD + tetrahydrodipicolinate <=> NADH + H+ + Dihydrodipicolinate  (cytosol)

14. 2,3,4,5-Tetrahydrodipicolinate:NADP+ oxidoreductase, EC 1.3.1.26
   NADP + tetrahydrodipicolinate <=> NADPH + H+ + Dihydrodipicolinate  (cytosol)

15. Succinyl-CoA:2,3,4,5-tetrahydropyridine-2,6-dicarboxylate, EC 2.3.1.117
   CoA + N-Succinyl-L-2-amino-6-oxopimelate => H2O + Succinyl-CoA + tetrahydrodipicolinate  (cytosol)

Subsystem: Lysine biosynthesis